Trehalose biosynthesis in Trinickia symbiotica

Class: Glycan biosynthesis. Proteins placed by automatic annotation (unreviewed entries).

Member: alpha,alpha-trehalose-phosphate synthase (UDP-forming) (EC 2.4.1.15). Genes: otsA (C0Z20_14600, A0A2N7X3V2), otsA (C0Z20_10530, A0A2N7X5U1)
  D-glucose 6-phosphate + UDP-alpha-D-glucose = alpha,alpha-trehalose 6-phosphate + UDP + H(+) [RHEA:18889]
Member: trehalose-phosphatase (EC 3.1.3.12). Genes: otsB (C0Z20_10525, A0A2N7X6L8)
  alpha,alpha-trehalose 6-phosphate + H2O = alpha,alpha-trehalose + phosphate [RHEA:23420]
Other members. Genes: treZ (C0Z20_08005, A0A2N7X674)
